MapMan bin: DNA damage response > DNA-protein crosslink (DPC) repair
Species: Solanum lycopersicum
Database: MapMan bin assignment (MapMan store resource 539)
Identifier: 14.10
Parent bin: DNA damage response
Child terms with annotated genes: DNA damage response > DNA-protein crosslink (DPC) repair > tyrosyl-DNA phosphodiesterase (TDP1) (1); DNA damage response > DNA-protein crosslink (DPC) repair > protein component peptidase (WSS1a) (1)

DNA damage response > DNA-protein crosslink (DPC) repair > tyrosyl-DNA phosphodiesterase (TDP1) (1):
- LOC101257338 (tyrosyl-DNA phosphodiesterase 1)

DNA damage response > DNA-protein crosslink (DPC) repair > protein component peptidase (WSS1a) (1):
LOC101267289
